Phosphatidylethanolamine biosynthesis in Rugamonas brunnea

Class: Phospholipid metabolism. Proteins placed by automatic annotation (unreviewed entries).

Sub-pathway: phosphatidylethanolamine from CDP-diacylglycerol
Step 2 of 2: phosphatidylserine decarboxylase (EC 4.1.1.65). Genes: psd (H3H37_10935, A0A7W2ES21)
  a 1,2-diacyl-sn-glycero-3-phospho-L-serine + H(+) = a 1,2-diacyl-sn-glycero-3-phosphoethanolamine + CO2 [RHEA:20828]
